Organism: Arabidopsis thaliana
Source: PlantRegMap

Targets with a motif in open or footprinted chromatin (286):
ACD1-LIKE, ACT8, AGL15, AGP18, AIRP2, ALC, AT1G01448, AT1G01471, AT1G02370, AT1G04945, AT1G05030, AT1G08890, AT1G10090, AT1G10720, AT1G14680, AT1G19290, AT1G19530, AT1G26270, AT1G29470, AT1G34220, AT1G45165, AT1G50954, AT1G51090, AT1G52270, AT1G53200,
AT1G53400, AT1G53540, AT1G53633, AT1G64150, AT1G64760, AT1G66553, AT1G68500, AT1G68570, AT1G70000, AT1G71730, AT1G71740, AT1G71950, AT1G72070, AT1G72120, AT1G72130, AT1G73875, AT1G73920, AT1G76020, AT1G77600, AT1G79660, AT1G80930, AT2G02061, AT2G05812, AT2G16660, AT2G20830,
AT2G23120, AT2G25737, AT2G27790, AT2G29620, AT2G34910, AT2G39240, AT2G40400, AT2G40860, AT2G42320, AT2G42520, AT2G43445, AT2G44060, AT2G47890, AT3G01560, AT3G05905, AT3G11591, AT3G13910, AT3G14870, AT3G14890, AT3G18310, AT3G18870, AT3G19340, AT3G20720, AT3G24190, AT3G24200,
AT3G24860, AT3G25210, AT3G25805, AT3G26080, AT3G26950, AT3G27110, AT3G27220, AT3G27230, AT3G27865, AT3G28223, AT3G28230, AT3G43230, AT3G51500, AT3G55940, AT3G58795, AT3G62620, AT3G62810, AT4G01000, AT4G01140, AT4G01400, AT4G12000, AT4G12650, AT4G13110, AT4G13970, AT4G13990,
AT4G15450, AT4G17560, AT4G18530, AT4G19380, AT4G19610, AT4G20030, AT4G22265, AT4G23950, AT4G24160, AT4G24170, AT4G25660, AT4G30650, AT4G31290, AT4G31875, AT4G31930, AT4G32190, AT4G33060, AT4G38760, AT5G01780, AT5G04600, AT5G05750, AT5G06165, AT5G08200, AT5G11850, AT5G13200,
AT5G15220, AT5G16010, AT5G17360, AT5G17460, AT5G18360, AT5G18700, AT5G18710, AT5G18850, AT5G19025, AT5G19950, AT5G21020, AT5G37480, AT5G39410, AT5G40540, AT5G42570, AT5G44530, AT5G44565, AT5G47380, AT5G49530, AT5G51130, AT5G54720, AT5G55508, AT5G55855, AT5G56160, AT5G57300,
AT5G57310, AT5G57510, AT5G57720, AT5G57887, AT5G61412, AT5G61880, AT5G63100, ATGLR1.2, ATX1, AXS2, BGLU10, BGLU9, BTI3, CDC48C, CER7, ckl4, COL5, COR15A, COR413IM1, COX17, CPK15, CPR1, CRY2, CSLG1, CYP83A1,
CYS1, CYSA, CYSB, DGK1, DiT1, DPMS2, DRB4, EBF1, EGY2, ELC, EMB1687, ERD7, ETP1, FDM3, FIP2, FLA17, G3Pp4, GALS1, GATA6, GAUT6, GH9B18, GILP, GLC, GLY3, GR1,
GSA1, GTE7, H2AXA, HVA22A, HVA22D, HVA22E, KIN1, KIN2, LEA14, LEA4-5, LTI30, LTI78, LTP12, MAPKKK18, MED32, MEE4, MES3, MYC3, NAC027, NDP1, NKS1, NLA, NPX1, NTMC2T5.2, OEP16-1,
PBC2, PGIP1, PH1, PIA1, PLA-I{beta]2, PLP3a, PLP3b, PnsB2, PPT2, PRA1.B2, PRA8, PSB29, PTP1, PUB18, PUP14, PUX3, QUL1, RAB18, RAD23B, RALFL24, RAP2.1, RAP2.6, RAP2.9, RAS1, RCAR1,
RECQL2, RHB1A, RIN3, RLP33, ROS3, SAT32, SCAMP2, SDG20, SERAT1;1, SERPIN1, SK21, sks5, SLK1, SLP2, SPY, SQP2, SRF8, SS1, SSI2, STIPL1, SUT2, TBL2, TBL25, TCP11, TET3,
TGA3, Tic20-I, TMT3, TPR3, TRO, UDG4, VAB1, VEP1, WIP3, WRKY67, ZF14

Regulon: CBF2 targets
Transcription factor gene: AT4G25470
